# Homologous recombination - Marvinbryantia formatexigens
KEGG pathway mfor03440
Organism: Marvinbryantia formatexigens (Prokaryotes > Bacteria > Clostridia > Marvinbryantia)
Genes are placed on KEGG's reference pathway by orthology. The organism may not use every step.
Only part of this genome's gene assignments is listed here.
Class: Genetic Information Processing > Replication and repair

Homologous recombination (HR) is essential for the accurate repair of DNA double-strand breaks (DSBs), potentially lethal lesions. HR takes place in the late S-G2 phase of the cell cycle and involves the generation of a single-stranded region of DNA, followed by strand invasion, formation of a Holliday junction, DNA synthesis using the intact strand as a template, branch migration and resolution. It is investigated that RecA/Rad51 family proteins play a central role. The breast cancer susceptibility protein Brca2 and the RecQ helicase BLM (Bloom syndrome mutated) are tumor suppressors that maintain genome integrity, at least in part, through HR.

[Genes]
NQ534_03030: polyribonucleotide nucleotidyltransferase [K00962; EC 2.7.7.8]
dnaB (NQ534_11715): replicative DNA helicase [K02314; EC 5.6.2.3]
polA (NQ534_18805): DNA polymerase I [K02335; EC 2.7.7.7]
NQ534_14765: DNA polymerase III subunit alpha [K02337; EC 2.7.7.7]
dnaN (NQ534_09775): DNA polymerase III subunit beta [K02338; EC 2.7.7.7]
dnaX (NQ534_07870): DNA polymerase III subunit gamma\/tau [K02343; EC 2.7.7.7]
NQ534_06025: DNA topoisomerase 3 [K03169; EC 5.6.2.1]
NQ534_08865: exonuclease SbcCD subunit D [K03547]
ruvB (NQ534_20075): Holliday junction branch migration DNA helicase RuvB [K03551; EC 5.6.2.4]
recA (NQ534_20485): recombination protein RecA [K03553]
NQ534_03645: ATP-dependent RecD-like DNA helicase [K03581; EC 3.1.11.5]
NQ534_14955: ATP-dependent RecD-like DNA helicase [K03581; EC 3.1.11.5]
recF (NQ534_09765): DNA replication and repair protein RecF [K03629]
recG (NQ534_20010): ATP-dependent DNA helicase RecG [K03655; EC 5.6.2.4]
pcrA (NQ534_02345): DNA helicase PcrA [K03657; EC 5.6.2.4]
NQ534_16265: PolC-type DNA polymerase III [K03763; EC 2.7.7.7]
priA (NQ534_15525): primosomal protein N' [K04066; EC 5.6.2.4]
recR (NQ534_07860): recombination protein RecR [K06187]
recJ (NQ534_00230): single-stranded-DNA-specific exonuclease [K07462; EC 3.1.-.-]
